Sec pathway in Niallia circulans FDAARGOS 783

Genome GCF_013267435.1 (Bacilli); 7 of 9 orthologous groups present.

- SecA, Preprotein translocase subunit SecA (COG0653): FOC77_RS21080 (WP_047943904.1, 839 aa)
- SecE, Preprotein translocase subunit SecE (COG0690): FOC77_RS01210 (WP_047943704.1, 60 aa)
- SecG, Protein translocase subunit SecG (COG1314): FOC77_RS20590 (WP_031540682.1, 77 aa)
- SecY, Preprotein translocase subunit SecY (COG0201): FOC77_RS01385 (WP_047943724.1, 431 aa)
- Srp, Signal recognition particle GTPase Srp/Ffh (COG0541): FOC77_RS10570 (WP_047939980.1, 450 aa)
- FtsY, Signal recognition particle GTPase FtsY (COG0552): FOC77_RS10510 (WP_047939970.1, 329 aa)
- YidC, Membrane protein insertase Oxa1/YidC/SpoIIIJ (COG0706): FOC77_RS00540 (WP_047944604.1, 258 aa), FOC77_RS13080 (WP_061798870.1, 262 aa)
Not found in this genome: SecB (COG1952), Oxa1 (COG1422)
